ABC transporters - Nocardia yamanashiensis
KEGG pathway nya02010
Organism: Nocardia yamanashiensis (Prokaryotes > Bacteria > Actinomycetota > Nocardia)
Derived from the reference map by orthology, which does not show that the pathway is active here.
Class: Environmental Information Processing > Membrane transport

The ATP-binding cassette (ABC) transporters form one of the largest known protein families, and are widespread in bacteria, archaea, and eukaryotes. They couple ATP hydrolysis to active transport of a wide variety of substrates such as ions, sugars, lipids, sterols, peptides, proteins, and drugs. The structure of a prokaryotic ABC transporter usually consists of three components; typically two integral membrane proteins each having six transmembrane segments, two peripheral proteins that bind and hydrolyze ATP, and a periplasmic (or lipoprotein) substrate-binding protein. Many of the genes for the three components form operons as in fact observed in many bacterial and archaeal genomes. On the other hand, in a typical eukaryotic ABC transporter, the membrane spanning protein and the ATP-binding protein are fused, forming a multi-domain protein with the membrane-spanning domain (MSD) and the nucleotide-binding domain (NBD).

## Interactions and regulation (reference wiring, genes placed by orthology)
Sulfate/Thiosulfate is linked to the complex of LTV02_38950 [cysA] + cysW + cysT (relation type not given).
Orthophosphate is linked to the complex of pstB + pstA + pstC + pstS/LTV02_01250 [pstS] (relation type not given).
Lipopolysaccharide is linked to the complex of LTV02_30545 [wzt] + LTV02_30540 [wzm] (relation type not given).
Taurine is linked to the complex of LTV02_09130 [tauB] + LTV02_09140 [tauC] + LTV02_09135 [tauA] (relation type not given).
Alkanesulfonate is linked to the complex of LTV02_34710 [ssuB] group (LTV02_34710 [ssuB], LTV02_37785 [ssuB], LTV02_06995 [ssuB], LTV02_07780 [ssuB], LTV02_09840 [ssuB], LTV02_30200 [ssuB]) + LTV02_34705 [ssuC] group (LTV02_34705 [ssuC], LTV02_37780 [ssuC], LTV02_06990 [ssuC], LTV02_07775 [ssuC], LTV02_09835 [ssuC], LTV02_30205 [ssuC]) + LTV02_34700 [ssuA] group (LTV02_34700 [ssuA], LTV02_37790 [ssuA], LTV02_06985 [ssuA], LTV02_07795 [ssuA], LTV02_09830 [ssuA], LTV02_09865 [ssuA], LTV02_30210 [ssuA]) (relation type not given).
Hemine is linked to the complex of LTV02_23725 [hrtA] + LTV02_23720 [hrtB] (relation type not given).
Spermidine/Putrescine is linked to the complex of LTV02_01960 [potA] + LTV02_01955 [potB] + LTV02_01950 [potC] + LTV02_01965 [potD] (relation type not given).
Fe3+ is linked to the complex of LTV02_25475 [afuC] + LTV02_25480 [afuB] + LTV02_25485 [afuA] (relation type not given).
Molybdate is linked to the complex of LTV02_02665 [modC] + modB + modA (relation type not given).
L-Cystine is linked to the complex of LTV02_35180 [tcyB] + LTV02_35175 [tcyA] (relation type not given).
L-Glutamate is linked to the complex of LTV02_02935 [gluA] + LTV02_02920 [gluD] + LTV02_02925 [gluC] + LTV02_38435 [gluB]/LTV02_02930 [gluB] (relation type not given).
2-Aminoethylphosphonate is linked to the complex of LTV02_01790 [phnV] + LTV02_01800 [phnT] + LTV02_01805 [phnS] + LTV02_01795 [phnU] (relation type not given).
Maltose/Maltodextrin is linked to ugpC (relation type not given).
Betaine/Choline/L-Proline is linked to the complex of LTV02_21070 [opuA] + LTV02_21075 [opuBD]/LTV02_21080 [opuBD] + LTV02_21060 [opuC]/LTV02_21065 [opuC] (relation type not given).
Galactose oligosaccharide/Cyclomaltodextrin/Maltodextrin is linked to ugpC (relation type not given).
L-Valine/L-Leucine/L-Isoleucine is linked to the complex of LTV02_35285 [livF]/LTV02_25230 [livF] + LTV02_25235 [livG] + LTV02_25240 [livH]/LTV02_35275 [livM] + LTV02_35270 [livH]/LTV02_25240 [livH] + LTV02_35265 [livK]/LTV02_25245 [livK] (relation type not given).
Melibiose/Raffinose/Isomaltotriose is linked to ugpC (relation type not given).
Mannitol/D-Sorbitol is linked to ugpC (relation type not given).
D-Methionine is linked to the complex of LTV02_34045 [metN] + LTV02_34050 [metI] + LTV02_34035 [metQ]/LTV02_34040 [metQ] (relation type not given).
Urea is linked to the complex of urtE + urtD + urtC + urtB + urtA/LTV02_22375 [urtA]/LTV02_28375 [urtA] (relation type not given).
Sucrose/Maltose/alpha,alpha-Trehalose is linked to ugpC (relation type not given).
Oligopeptide is linked to the complex of LTV02_29565 [oppF] + LTV02_29570 [oppC] + LTV02_29575 [oppB] + LTV02_29580 [oppA] (relation type not given).
alpha,alpha-Trehalose/Maltose is linked to the complex of LTV02_32375 [thuG] + LTV02_32380 [thuF] + LTV02_32385 [thuE] (relation type not given).
Glutathione is linked to the complex of LTV02_30960 [gsiA] + LTV02_30955 [gsiD] + LTV02_30950 [gsiC] + LTV02_30965 [gsiB] (relation type not given).
Cellobiose is linked to ugpC (relation type not given).
alpha-1,5-L-Arabinobiose/alpha-1,5-L-Arabinotriose/alpha-1,5-L-Arabinotetraose is linked to ugpC (relation type not given).
Chitobiose is linked to ugpC (relation type not given).
Phospholipid is linked to the complex of LTV02_24260 [mlaF] + LTV02_36335 [mlaE] group (LTV02_36335 [mlaE], LTV02_36340 [mlaE], LTV02_03295 [mlaE], LTV02_03300 [mlaE], LTV02_04160 [mlaE], LTV02_04165 [mlaE], LTV02_12045 [mlaE], LTV02_12050 [mlaE], LTV02_14640 [mlaE], LTV02_14645 [mlaE], LTV02_22245 [mlaE], LTV02_22250 [mlaE], LTV02_23820 [mlaE], LTV02_23825 [mlaE], LTV02_24250 [mlaE], LTV02_24255 [mlaE], LTV02_28620 [mlaE], LTV02_28625 [mlaE], LTV02_31725 [mlaE], LTV02_31730 [mlaE]) + LTV02_36345 [mlaD] group (LTV02_36345 [mlaD], LTV02_36350 [mlaD], LTV02_36355 [mlaD], LTV02_36360 [mlaD], LTV02_36365 [mlaD], LTV02_36370 [mlaD], LTV02_03305 [mlaD], LTV02_03310 [mlaD], LTV02_03315 [mlaD], LTV02_03320 [mlaD], LTV02_03325 [mlaD], LTV02_03330 [mlaD], LTV02_03825 [mlaD], LTV02_04170 [mlaD], LTV02_04175 [mlaD], LTV02_04180 [mlaD], LTV02_04185 [mlaD], LTV02_04190 [mlaD], LTV02_04195 [mlaD], LTV02_12055 [mlaD], LTV02_12060 [mlaD], LTV02_12065 [mlaD], LTV02_12070 [mlaD], LTV02_12075 [mlaD], LTV02_12080 [mlaD], LTV02_14610 [mlaD], LTV02_14615 [mlaD], LTV02_14620 [mlaD], LTV02_14625 [mlaD], LTV02_14630 [mlaD], LTV02_14635 [mlaD], LTV02_15595 [mlaD], LTV02_22215 [mlaD], LTV02_22220 [mlaD], LTV02_22225 [mlaD], LTV02_22230 [mlaD], LTV02_22235 [mlaD], LTV02_22240 [mlaD], LTV02_23835 [mlaD], LTV02_23840 [mlaD], LTV02_23845 [mlaD], LTV02_23850 [mlaD], LTV02_23855 [mlaD], LTV02_24220 [mlaD], LTV02_24225 [mlaD], LTV02_24230 [mlaD], LTV02_24235 [mlaD], LTV02_24240 [mlaD], LTV02_24245 [mlaD], LTV02_28590 [mlaD], LTV02_28595 [mlaD], LTV02_28600 [mlaD], LTV02_28605 [mlaD], LTV02_28610 [mlaD], LTV02_28615 [mlaD], LTV02_31735 [mlaD], LTV02_31740 [mlaD], LTV02_31745 [mlaD], LTV02_31750 [mlaD], LTV02_31755 [mlaD], LTV02_31760 [mlaD]) (relation type not given).
Coelichelin/Fe-enterobactin is linked to the complex of LTV02_19755 [fepB]/LTV02_19765 [fagD]/LTV02_27235 [fagD] + LTV02_14140 [fepD] + LTV02_14150 [fepC] + LTV02_14145 [fepG] (relation type not given).
D-Glucose/D-Mannose is linked to ugpC (relation type not given).
Adenosine/Inosine/Uridine is linked to the complex of LTV02_01445 [bmpA] + LTV02_01435 [nupC] + LTV02_01425 [nupA] + LTV02_01430 [nupB] (relation type not given).
D-Xylose is linked to the complex of LTV02_02835 [xylG] + LTV02_02840 [xylH] + LTV02_02830 [xylF] (relation type not given).
AI-2/D-Ribose/D-Xylose is linked to the complex of LTV02_08085 [rbsA] + LTV02_08080 [rbsC] + LTV02_08075 [rbsB] (relation type not given).
Biotin is linked to the complex of LTV02_18525 [bioN] + LTV02_18535 [bioM] + LTV02_18530 [bioY] (relation type not given).
Biotin is linked to the complex of LTV02_27755 [ecfT] + LTV02_18530 [bioY] (relation type not given).
sn-Glycerol 3-phosphate is linked to the complex of ugpC + LTV02_09890 [ugpE]/LTV02_31695 [ugpE] + LTV02_09895 [ugpA]/LTV02_31700 [ugpA] + LTV02_09905 [ugpB]/LTV02_31690 [ugpB] (relation type not given).

## Genes
LTV02_38935: sulfate ABC transporter substrate-binding protein [K23163]
cysT (LTV02_38940): sulfate ABC transporter permease subunit CysT [K02046]
cysW (LTV02_38945): sulfate ABC transporter permease subunit CysW [K02047]
LTV02_38950: sulfate ABC transporter ATP-binding protein [K02045; EC 7.3.2.3]
LTV02_09135: ABC transporter substrate-binding protein [K15551]
LTV02_09140: ABC transporter permease subunit [K15552]
LTV02_09130: ABC transporter ATP-binding protein [K10831; EC 7.6.2.7]
LTV02_34700: ABC transporter substrate-binding protein [K15553]
LTV02_37790: ABC transporter substrate-binding protein [K15553]
LTV02_06985: ABC transporter substrate-binding protein [K15553]
LTV02_07795: ABC transporter substrate-binding protein [K15553]
LTV02_09830: NrtA/SsuA/CpmA family ABC transporter substrate-binding protein [K15553]
LTV02_09865: ABC transporter substrate-binding protein [K15553]
LTV02_30210: ABC transporter substrate-binding protein [K15553]
LTV02_34705: ABC transporter permease [K15554]
LTV02_37780: ABC transporter permease [K15554]
LTV02_06990: ABC transporter permease [K15554]
LTV02_07775: ABC transporter permease [K15554]
LTV02_09835: ABC transporter permease [K15554]
LTV02_30205: ABC transporter permease [K15554]
LTV02_34710: ABC transporter ATP-binding protein [K15555; EC 7.6.2.14]
LTV02_37785: ABC transporter ATP-binding protein [K15555; EC 7.6.2.14]
LTV02_06995: ABC transporter ATP-binding protein [K15555; EC 7.6.2.14]
LTV02_07780: ABC transporter ATP-binding protein [K15555; EC 7.6.2.14]
LTV02_09840: ATP-binding cassette domain-containing protein [K15555; EC 7.6.2.14]
LTV02_30200: ABC transporter ATP-binding protein [K15555; EC 7.6.2.14]
modA (LTV02_02655): molybdate ABC transporter substrate-binding protein [K02020]
modB (LTV02_02660): molybdate ABC transporter permease subunit [K02018]
LTV02_02665: ABC transporter ATP-binding protein [K02017; EC 7.3.2.5]
LTV02_25485: iron ABC transporter substrate-binding protein [K02012]
LTV02_25480: iron ABC transporter permease [K02011]
LTV02_25475: ABC transporter ATP-binding protein [K02010; EC 7.2.2.7]
LTV02_01965: extracellular solute-binding protein [K11069]
LTV02_01950: ABC transporter permease [K11070]
LTV02_01955: ABC transporter permease [K11071]
LTV02_01960: ABC transporter ATP-binding protein [K11072; EC 7.6.2.11]
LTV02_01805: 2-aminoethylphosphonate ABC transporter substrate-binding protein [K11081]
LTV02_01790: ABC transporter permease subunit [K11082]
LTV02_01795: 2-aminoethylphosphonate ABC transporter permease subunit [K11083]
LTV02_01800: ABC transporter ATP-binding protein [K11084]
LTV02_21060: transporter [K05845]
LTV02_21065: ABC transporter substrate-binding protein [K05845]
LTV02_21075: ABC transporter permease [K05846]
LTV02_21080: ABC transporter permease [K05846]
LTV02_21070: ATP-binding cassette domain-containing protein [K05847; EC 7.6.2.9]
ugpC (LTV02_32430): sn-glycerol-3-phosphate ABC transporter ATP-binding protein UgpC [K10112; EC 7.5.2.-]
LTV02_32385: ABC transporter substrate-binding protein [K10236]
LTV02_32380: sugar ABC transporter permease [K10237]
LTV02_32375: carbohydrate ABC transporter permease [K10238]
LTV02_36345: mammalian cell entry protein [K02067]
LTV02_36350: MCE family protein [K02067]
LTV02_36355: MlaD family protein [K02067]
LTV02_36360: MlaD family protein [K02067]
LTV02_36365: MlaD family protein [K02067]
LTV02_36370: MlaD family protein [K02067]
LTV02_03305: MlaD family protein [K02067]
LTV02_03310: MCE family protein [K02067]
LTV02_03315: MCE family protein [K02067]
LTV02_03320: MlaD family protein [K02067]
LTV02_03325: MlaD family protein [K02067]
LTV02_03330: MlaD family protein [K02067]
LTV02_03825: MCE family protein [K02067]
LTV02_04170: mammalian cell entry protein [K02067]
LTV02_04175: MCE family protein [K02067]
LTV02_04180: MlaD family protein [K02067]
LTV02_04185: MlaD family protein [K02067]
LTV02_04190: MlaD family protein [K02067]
LTV02_04195: MlaD family protein [K02067]
LTV02_12055: MCE family protein [K02067]
LTV02_12060: MCE family protein [K02067]
LTV02_12065: MCE family protein [K02067]
LTV02_12070: MCE family protein [K02067]
LTV02_12075: MCE family protein [K02067]
LTV02_12080: MlaD family protein [K02067]
LTV02_14610: MlaD family protein [K02067]
LTV02_14615: MlaD family protein [K02067]
LTV02_14620: MCE family protein [K02067]
LTV02_14625: MCE family protein [K02067]
LTV02_14630: MCE family protein [K02067]
LTV02_14635: MlaD family protein [K02067]
LTV02_15595: MCE family protein [K02067]
LTV02_22215: MlaD family protein [K02067]
LTV02_22220: MlaD family protein [K02067]
LTV02_22225: MlaD family protein [K02067]
LTV02_22230: MlaD family protein [K02067]
LTV02_22235: MCE family protein [K02067]
LTV02_22240: mammalian cell entry protein [K02067]
LTV02_23835: MCE family protein [K02067]
LTV02_23840: MCE family protein [K02067]
LTV02_23845: MCE family protein [K02067]
LTV02_23850: MCE family protein [K02067]
LTV02_23855: MCE family protein [K02067]
LTV02_24220: MCE family protein [K02067]
LTV02_24225: MCE family protein [K02067]
LTV02_24230: MCE family protein [K02067]
LTV02_24235: MCE family protein [K02067]
LTV02_24240: MCE family protein [K02067]
LTV02_24245: MCE family protein [K02067]
LTV02_28590: MCE family protein [K02067]
LTV02_28595: MCE family protein [K02067]
LTV02_28600: MCE family protein [K02067]
LTV02_28605: MCE family protein [K02067]
LTV02_28610: MCE family protein [K02067]
LTV02_28615: MCE family protein [K02067]
LTV02_31735: MCE family protein [K02067]
LTV02_31740: MCE family protein [K02067]
LTV02_31745: MCE family protein [K02067]
LTV02_31750: MCE family protein [K02067]
LTV02_31755: MCE family protein [K02067]
LTV02_31760: MCE family protein [K02067]
LTV02_36335: ABC transporter permease [K02066]
LTV02_36340: ABC transporter permease [K02066]
LTV02_03295: ABC transporter permease [K02066]
LTV02_03300: ABC transporter permease [K02066]
LTV02_04160: ABC transporter permease [K02066]
LTV02_04165: ABC transporter permease [K02066]
LTV02_12045: ABC transporter permease [K02066]
LTV02_12050: ABC transporter permease [K02066]
LTV02_14640: ABC transporter permease [K02066]
LTV02_14645: ABC transporter permease [K02066]
LTV02_22245: ABC transporter permease [K02066]
LTV02_22250: ABC transporter permease [K02066]
LTV02_23820: ABC transporter permease [K02066]
LTV02_23825: ABC transporter permease [K02066]
LTV02_24250: ABC transporter permease [K02066]
LTV02_24255: ABC transporter permease [K02066]
LTV02_28620: ABC transporter permease [K02066]
LTV02_28625: ABC transporter permease [K02066]
LTV02_31725: ABC transporter permease [K02066]
LTV02_31730: ABC transporter permease [K02066]
LTV02_24260: ABC transporter ATP-binding protein [K02065]
LTV02_01445: BMP family ABC transporter substrate-binding protein [K07335]
LTV02_01430: ABC transporter permease [K23535]
LTV02_01435: ABC transporter permease [K23536]
LTV02_01425: ATP-binding cassette domain-containing protein [K23537]
LTV02_08075: substrate-binding domain-containing protein [K10439]
LTV02_08080: ABC transporter permease [K10440]
LTV02_08085: ATP-binding cassette domain-containing protein [K10441; EC 7.5.2.7]
rbsD (LTV02_08095): D-ribose pyranase [K06726; EC 5.4.99.62]
LTV02_02830: substrate-binding domain-containing protein [K10543]
LTV02_02840: ABC transporter permease [K10544]
LTV02_02835: ATP-binding cassette domain-containing protein [K10545; EC 7.5.2.10]
LTV02_09905: ABC transporter substrate-binding protein [K05813]
LTV02_31690: ABC transporter substrate-binding protein [K05813]
LTV02_09895: sugar ABC transporter permease [K05814]
LTV02_31700: sugar ABC transporter permease [K05814]
LTV02_09890: carbohydrate ABC transporter permease [K05815]
LTV02_31695: carbohydrate ABC transporter permease [K05815]
ugpC (LTV02_31685): sn-glycerol-3-phosphate ABC transporter ATP-binding protein UgpC [K05816; EC 7.6.2.10]
LTV02_01250: substrate-binding domain-containing protein [K02040]
pstS (LTV02_28210): phosphate ABC transporter substrate-binding protein PstS [K02040]
pstC (LTV02_28205): phosphate ABC transporter permease subunit PstC [K02037]
pstA (LTV02_28200): phosphate ABC transporter permease PstA [K02038]
pstB (LTV02_28195): phosphate ABC transporter ATP-binding protein PstB [K02036; EC 7.3.2.1]
LTV02_38435: glutamate ABC transporter substrate-binding protein [K10005]
LTV02_02930: glutamate ABC transporter substrate-binding protein [K10005]
LTV02_02925: amino acid ABC transporter permease [K10006]
LTV02_02920: amino acid ABC transporter permease [K10007]
LTV02_02935: amino acid ABC transporter ATP-binding protein [K10008; EC 7.4.2.1]
LTV02_35175: transporter substrate-binding domain-containing protein [K02424]
LTV02_35180: amino acid ABC transporter permease [K10009]
LTV02_35265: branched-chain amino acid ABC transporter substrate-binding protein [K01999]
LTV02_25245: ABC transporter substrate-binding protein [K01999]
LTV02_35270: branched-chain amino acid ABC transporter permease [K01997]
LTV02_25240: ABC transporter permease [K01997, K01998]
LTV02_35275: branched-chain amino acid ABC transporter permease [K01998]
LTV02_25235: ABC transporter ATP-binding protein [K01995]
LTV02_35285: ABC transporter ATP-binding protein [K01996]
LTV02_25230: ABC transporter ATP-binding protein [K01996]
LTV02_34035: MetQ/NlpA family ABC transporter substrate-binding protein [K02073]
LTV02_34040: MetQ/NlpA family ABC transporter substrate-binding protein [K02073]
LTV02_34050: ABC transporter permease [K02072]
LTV02_34045: methionine ABC transporter ATP-binding protein [K02071]
LTV02_22375: substrate-binding domain-containing protein [K11959]
urtA (LTV02_25085): urea ABC transporter substrate-binding protein [K11959]
LTV02_28375: substrate-binding domain-containing protein [K11959]
urtB (LTV02_25090): urea ABC transporter permease subunit UrtB [K11960]
urtC (LTV02_25095): urea ABC transporter permease subunit UrtC [K11961]
urtD (LTV02_25100): urea ABC transporter ATP-binding protein UrtD [K11962]
urtE (LTV02_25105): urea ABC transporter ATP-binding subunit UrtE [K11963]
LTV02_29580: ABC transporter substrate-binding protein [K15580]
LTV02_29575: ABC transporter permease [K15581]
LTV02_29570: ABC transporter permease [K15582]
LTV02_29565: ABC transporter ATP-binding protein [K10823, K15583]
LTV02_30965: ABC transporter family substrate-binding protein [K13889]
LTV02_30950: ABC transporter permease [K13890]
LTV02_30955: ABC transporter permease [K13891]
LTV02_30960: ABC transporter ATP-binding protein [K13892]
LTV02_19755: ABC transporter substrate-binding protein [K23185]
LTV02_19765: iron-siderophore ABC transporter substrate-binding protein [K25286]
LTV02_27235: ABC transporter substrate-binding protein [K25286]
LTV02_14140: iron ABC transporter permease [K23186]
LTV02_14145: iron chelate uptake ABC transporter family permease subunit [K23187]
LTV02_14150: ABC transporter ATP-binding protein [K23188; EC 7.2.2.17, 7.2.2.-]
LTV02_18530: biotin transporter BioY [K03523]
LTV02_18525: energy-coupling factor transporter transmembrane protein EcfT [K16783]
LTV02_18535: energy-coupling factor ABC transporter ATP-binding protein [K16784; EC 7.6.2.-]
LTV02_27755: energy-coupling factor transporter transmembrane protein EcfT [K16785]
LTV02_30540: ABC transporter permease [K09690]
LTV02_30545: ABC transporter ATP-binding protein [K09691; EC 7.5.2.14]
LTV02_23720: ABC transporter permease [K09813]
LTV02_23725: ABC transporter ATP-binding protein [K09814; EC 7.6.2.-]
ftsX (LTV02_19610): permease-like cell division protein FtsX [K09811]
ftsE (LTV02_19615): cell division ATP-binding protein FtsE [K09812]
LTV02_10835: ABC transporter ATP-binding protein/permease [K14698; EC 7.-.-.-]
LTV02_27285: ABC transporter ATP-binding protein/permease [K14698; EC 7.-.-.-]
LTV02_27280: ABC transporter ATP-binding protein/permease [K14699; EC 7.-.-.-]
LTV02_30415: ABC transporter ATP-binding protein/permease [K18887]
LTV02_30410: ABC transporter ATP-binding protein/permease [K18888]
LTV02_28255: ATP-binding cassette domain-containing protein [K16012]
cydD (LTV02_28260): thiol reductant ABC exporter subunit CydD [K16013]
LTV02_04745: ATP-binding cassette domain-containing protein [K18230]
LTV02_35505: ATP-binding cassette domain-containing protein [K06160]

## Compounds on the reference map, across all species
Orthophosphate; L-Glutamate; D-Glucose; Heme; Manganese; Glycine; Zinc cation; L-Alanine; L-Lysine; L-Aspartate; Glutathione; Sulfate; L-Arginine; L-Glutamine; L-Serine; Copper; L-Ornithine; L-Phenylalanine; Urea; Nitrite; Sucrose; sn-Glycerol 3-phosphate; D-Fructose; Oligopeptide; Dipeptide; Choline; Glycerol; Biotin; D-Ribose; L-Leucine; Putrescine; L-Histidine; myo-Inositol; N-Acetyl-D-glucosamine; L-Proline; L-Amino acid; D-Mannose; Cobalt ion; D-Xylose; L-Valine; Cellobiose; L-Threonine; Maltose; Adenosine; Lactose; Nitrate; Taurine; Riboflavin; L-Arabinose; HCO3-; Nickel; Inosine; Uridine; Spermidine; Thiosulfate; Deoxyguanosine; D-Galacturonate; Lipopolysaccharide; Thiamine; Xylitol; Guanosine; Mannitol; L-Isoleucine; 5-Aminolevulinate; Pectate; Cytidine; Carnitine; L-Cystine; Raffinose; Erythritol; Deoxyuridine; Deoxyadenosine; Betaine; D-Sorbitol; D-Methionine; Phospholipid; Deoxycytidine; Choline sulfate; Cyclomaltodextrin; alpha,alpha-Trehalose; Orthophosphoric monoester; Hydroxyproline; Inositol 1-phosphate; 4-Trimethylammoniobutanoate; 4-Amino-5-hydroxymethyl-2-methylpyrimidine; Sodium cation; Cyanate; D-Allose; Phthalate; Xylobiose; Bacitracin; Chitobiose; Nopaline; D-Rhamnose; Xanthosine; Lipoprotein; Maltotriose; Maltodextrin; Oleandomycin; Isomaltotriose; Digalacturonate; 2-Aminoethylphosphonate; Galactose oligosaccharide; Methyl beta-D-galactoside; (E)-4-(Trimethylammonio)but-2-enoate; Octopine; Ciprofloxacin; Melibiose; Deoxyinosine; Vitamin B12; Fe(III)hydroxamate; Fe(III)dicitrate; Fe-enterobactin; Molybdate; Norfloxacin; Capsular polysaccharide; Lipo-oligosaccharide; Teichoic acid; Hemine; Sparfloxacin; Moxifloxacin; Polymyxin B; Colistin sulfate; Fe2+; Fe3+; Alkanesulfonate; Coelichelin; AI-2; Mannopine; Nickel(2+); N-Formyl-4-amino-5-aminomethyl-2-methylpyrimidine; alpha-1,5-L-Arabinobiose; alpha-1,5-L-Arabinotriose; alpha-1,5-L-Arabinotetraose; Aldotetraouronic acid; Tungstate; D-Galactofuranose; S-Methyl-L-cysteine; Maltotetraose
